# Valine Biosynthesis (SMP0394768, PW405038)

Organism: Helicobacter canadensis MIT 98-5491
Category: Metabolite Pathway / Metabolic
Propagated by homology from SMP0000832

## Summary
The pathway of valine biosynthesis starts with pyruvic acid interacting with a hydrogen ion through a acetolactate synthase / acetohydroxybutanoate synthase or a acetohydroxybutanoate synthase / acetolactate synthase resulting in the release of carbon dioxide and (S)-2-acetolactate. The latter compound then interacts with a hydrogen ion through an NADPH driven acetohydroxy acid isomeroreductase resulting in the release of a NADP and an (R) 2,3-dihydroxy-3-methylvalerate. The latter compound is then dehydrated by a dihydroxy acid dehydratase resulting in the release of water and isovaleric acid. Isovaleric acid interacts with an L-glutamic acid through a Valine Transaminase resulting in a oxoglutaric acid and an L-valine. L-valine is then transported into the periplasmic space through a L-valine efflux transporter.

## Reactions among these elements
1. 2 Pyruvic acid => (S)-2-Acetolactate + Carbon dioxide; catalyst: acetolactate synthase

## Proteins
Branched-chain-amino-acid aminotransferase; Ketol-acid reductoisomerase (NADP(+)); Dihydroxy-acid dehydratase; Oxidoreductase; Pyruvate dehydrogenase

## Genes in the diagram
HCAN_1226, HCAN_1070, ilvH, ilvE, ilvC, ilvD

## Compounds and other labels in the diagram
(R)-2,3-Dihydroxy-isovalerate; (S)-2-Acetolactate; 2-Oxoglutarate; Amino acid; Isovaleric acid; L-Glutamic acid; L-Valine; NADP; NADPH; Oxoglutaric acid; Pyruvic acid